One subsystem of phaeogem Pelvetia canaliculata, a genome-scale metabolic model of Pelvetia canaliculata: 14 reactions and 28 genes.

- an N-terminal-L-methionyl-L-asparaginyl-[protein] + acetyl-CoA => an N-terminal-Nα-acetyl-L-methionyl-L-asparaginyl-[protein] + CoA + H+ in the cytosol. RXN-17850, encoded by (P_canaliculata_contig6747_20177_1 and P_canaliculata_contig83071_22090_1) or (P_canaliculata_contig6747_20177_1 and P_canaliculata_contig24541_11728_1 and P_canaliculata_contig83071_22090_1).
- an N-terminal-Nα-acetyl-L-methionyl-L-asparaginyl-[protein] + H2O => an N-terminal L-asparaginyl-[protein] + N-acetyl-L-methionine in the cytosol. RXN-17892, encoded by P_canaliculata_contig2735_12668_1.
- an N-terminal L-asparaginyl-[protein] + H2O => an N-terminal L-aspartyl-[protein] + ammonium in the cytosol. RXN-17849, encoded by (P_canaliculata_contig32704_14163_1) or (P_canaliculata_contig51802_18015_1 and P_canaliculata_contig32704_14163_1).
- an L-arginyl-[tRNAArg] + an N-terminal L-aspartyl-[protein] => a tRNAArg + an N-terminal L-arginiyl-L-aspartyl-[protein] + H+ in the cytosol. RXN-17889, encoded by (P_canaliculata_contig23422_11352_1) or (P_canaliculata_contig121_2734_1) or (P_canaliculata_contig143009_5531_1).
- an N-terminal-L-methionyl-L-glutaminyl-[protein] + acetyl-CoA => an N-terminal Nα-acetyl-L-methionyl-L-glutaminyl-[protein] + CoA + H+ in the cytosol. RXN-17851, encoded by (P_canaliculata_contig6747_20177_1 and P_canaliculata_contig83071_22090_1) or (P_canaliculata_contig6747_20177_1 and P_canaliculata_contig24541_11728_1 and P_canaliculata_contig83071_22090_1).
- an N-terminal Nα-acetyl-L-methionyl-L-glutaminyl-[protein] + H2O => an N-terminal L-glutaminyl-[protein] + N-acetyl-L-methionine in the cytosol. RXN-17893, encoded by P_canaliculata_contig2735_12668_1.
- an N-terminal L-glutaminyl-[protein] + H2O => an N-terminal L-glutamyl-[protein] + ammonium in the cytosol. RXN-17879, encoded by (P_canaliculata_contig14231_5444_1) or (P_canaliculata_contig24287_11643_1) or (P_canaliculata_contig179_9059_1 and P_canaliculata_contig14231_5444_1) or (P_canaliculata_contig179_9059_1).
- an L-arginyl-[tRNAArg] + an N-terminal L-glutamyl-[protein] => a tRNAArg + an N-terminal L-arginiyl-L-glutamyl-[protein] + H+ in the cytosol. RXN-17888, encoded by (P_canaliculata_contig121_2734_1) or (P_canaliculata_contig23422_11352_1) or (P_canaliculata_contig143009_5531_1).
- an N-terminal-L-methionyl-L-cysteinyl-[protein] + H2O => an N-terminal L-cysteinyl-[protein] + L-methionine in the cytosol. RXN-17874, encoded by (P_canaliculata_contig569_18728_1) or (P_canaliculata_contig13847_4941_1) or (P_canaliculata_contig33308_14316_1) or (P_canaliculata_contig8635_22476_1) or (P_canaliculata_contig381_15401_1) or (P_canaliculata_contig8491_22291_1) or (P_canaliculata_contig16500_7944_1) or (P_canaliculata_contig5_17681_1) or (P_canaliculata_contig75253_21125_1) or (P_canaliculata_contig13841_4932_1) or (P_canaliculata_contig128_3621_1) or (P_canaliculata_contig381_15401_1 and P_canaliculata_contig975_23842_1 and P_canaliculata_contig16500_7944_1) or (P_canaliculata_contig15957_7371_1 and P_canaliculata_contig30181_13570_1 and P_canaliculata_contig8635_22476_1) or (P_canaliculata_contig157352_7140_1 and P_canaliculata_contig5_17681_1 and P_canaliculata_contig13841_4932_1) or (P_canaliculata_contig975_23842_1) or (P_canaliculata_contig4403_16619_1) or (P_canaliculata_contig157352_7140_1 and P_canaliculata_contig5_17681_1) or (P_canaliculata_contig381_15401_1 and P_canaliculata_contig16500_7944_1).
- an N-terminal L-cysteinyl-[protein] + hydrogen peroxide => an N-terminal 3-sulfeno-L-alanyl-[protein] + H2O in the cytosol. RXN-17881, no gene assigned.
- an N-terminal 3-sulfeno-L-alanyl-[protein] + hydrogen peroxide => an N-terminal 3-sulfino-L-alanyl-[protein] + H2O in the cytosol. RXN-17882, no gene assigned.
- an N-terminal 3-sulfino-L-alanyl-[protein] + hydrogen peroxide => an N-terminal 3-sulfo-L-alanyl-[protein] + H2O + H+ in the cytosol. RXN-17883, no gene assigned.
- an L-arginyl-[tRNAArg] + an N-terminal 3-sulfo-L-alanyl-[protein] => a tRNAArg + an N-terminal L-arginiyl-3-sulfo-L-alanyl-[protein] + H+ in the cytosol. RXN-17891, encoded by (P_canaliculata_contig23422_11352_1) or (P_canaliculata_contig121_2734_1) or (P_canaliculata_contig143009_5531_1).
- an L-arginyl-[tRNAArg] + an N-terminal 3-sulfino-L-alanyl-[protein] => a tRNAArg + an N-terminal L-arginiyl-3-sulfino-L-alanyl-[protein] + H+ in the cytosol. RXN-17890, encoded by (P_canaliculata_contig23422_11352_1) or (P_canaliculata_contig121_2734_1) or (P_canaliculata_contig143009_5531_1).

Subsystem: Arg/N-end rule pathway (eukaryotic)